Amino sugar and nucleotide sugar metabolism - Malassezia vespertilionis
KEGG pathway mves00520
Organism: Malassezia vespertilionis (Eukaryotes > Fungi > Basidiomycetes > Malasseziomycetes)
Derived from the reference map by orthology, which does not show that the pathway is active here.
Only part of this genome's gene assignments is listed here.
Class: Metabolism > Glycan biosynthesis and metabolism

[UDP-Glc biosynthesis, Glc => UDP-Glc (module M00549, complete in this genome)]
1. alpha-D-Glucose => alpha-D-Glucose 6-phosphate. ATP + alpha-D-Glucose <=> ADP + alpha-D-Glucose 6-phosphate (R01786, EC 2.7.1.1). Catalysed by hexokinase: hxk1 (80902404).
2. alpha-D-Glucose 6-phosphate <=> D-Glucose 1-phosphate. D-Glucose 1-phosphate <=> alpha-D-Glucose 6-phosphate (R00959, EC 5.4.2.2). Catalysed by phosphoglucomutase: PGM2 (80902526).
3. D-Glucose 1-phosphate <=> UDP-glucose. Reaction R00289.

[GDP-Man biosynthesis, Man => GDP-Man (module M01015, complete in this genome)]
1. D-Mannose => D-Mannose 6-phosphate. ATP + D-Mannose <=> ADP + D-Mannose 6-phosphate (R01326, EC 2.7.1.1). Catalysed by hexokinase: hxk1.
2. D-Mannose 6-phosphate <=> D-Mannose 1-phosphate (R01818, EC 5.4.2.8). Catalysed by phosphomannomutase: PMM1 (80900053).
3. D-Mannose 1-phosphate <=> GDP-mannose. Reaction R00885.

[UDP-GlcNAc biosynthesis, eukaryotes, Fru-6P => UDP-GlcNAc (module M00892, partly present)]
1. D-Fructose 6-phosphate => D-Glucosamine 6-phosphate. L-Glutamine + D-Fructose 6-phosphate <=> L-Glutamate + D-Glucosamine 6-phosphate (R00768, EC 2.6.1.16). Catalysed by glutamine---fructose-6-phosphate transaminase (isomerizing): GFA1 (80900485).
2. D-Glucosamine 6-phosphate => N-Acetyl-D-glucosamine 6-phosphate. Acetyl-CoA + D-Glucosamine 6-phosphate <=> CoA + N-Acetyl-D-glucosamine 6-phosphate (R02058, EC 2.3.1.4). Catalysed by glucosamine-phosphate N-acetyltransferase: MVES1_003457 (80902968).
3. N-Acetyl-D-glucosamine 6-phosphate <=> N-Acetyl-alpha-D-glucosamine 1-phosphate. Reaction R08193.
4. N-Acetyl-alpha-D-glucosamine 1-phosphate => UDP-N-acetyl-alpha-D-glucosamine. UTP + N-Acetyl-alpha-D-glucosamine 1-phosphate <=> Diphosphate + UDP-N-acetyl-alpha-D-glucosamine (R00416, EC 2.7.7.23). Catalysed by UDP-N-acetylglucosamine/UDP-N-acetylgalactosamine diphosphorylase: MVES1_003617 (80903128).

[Further reactions]
- N-Acetyl-alpha-D-galactosamine 1-phosphate <=> UDP-N-acetyl-D-galactosamine. UTP + N-Acetyl-alpha-D-galactosamine 1-phosphate <=> Diphosphate + UDP-N-acetyl-D-galactosamine (R10183, EC 2.7.7.83). Catalysed by UDP-N-acetylglucosamine/UDP-N-acetylgalactosamine diphosphorylase: MVES1_003617.
- UDP-glucose => UDP-glucuronate. UDP-glucose + H2O + 2 NAD+ <=> UDP-glucuronate + 2 NADH + 2 H+ (R00286, EC 1.1.1.22). Catalysed by UDPglucose 6-dehydrogenase: MVES1_000993 (80900500).
- alpha-D-Galactose => alpha-D-Galactose 1-phosphate. ATP + alpha-D-Galactose <=> ADP + alpha-D-Galactose 1-phosphate (R01092, EC 2.7.1.6). Catalysed by galactokinase: GAL1 (80900583).
- UDP-glucose <=> UDP-alpha-D-galactose (R00291, EC 5.1.3.2). Catalysed by UDP-glucose 4-epimerase: MVES1_001381 (80900888).
- Chitin => N-Acetyl-D-glucosamine. Chitin + H2O <=> N-Acetyl-D-glucosamine + Chitin (R01206, EC 3.2.1.14). Catalysed by chitinase: MVES1_003076 (80902583).
- D-Glucosamine => D-Glucosamine 6-phosphate. ATP + D-Glucosamine <=> ADP + D-Glucosamine 6-phosphate (R01961, EC 2.7.1.1). Catalysed by hexokinase: hxk1.
- Chitin => Chitosan. Chitin + n H2O <=> Chitosan + n Acetate (R02333, EC 3.5.1.41). Catalysed by chitin deacetylase: MVES1_002426 (80901933).
- Chitin => Chitobiose. Chitin + H2O <=> Chitobiose + Chitin (R02334, EC 3.2.1.14). Catalysed by chitinase: MVES1_003076.
- D-Fructose => D-Fructose 6-phosphate. ATP + D-Fructose <=> ADP + D-Fructose 6-phosphate (R00760, EC 2.7.1.1). Catalysed by hexokinase: hxk1.

[Modules complete in this genome]
- UDP-Glc biosynthesis, Glc => UDP-Glc (M00549)
- UDP-Gal biosynthesis, Gal => UDP-Gal (M00554)
- UDP-Galf biosynthesis, UDP-Glc => UDP-Galf (M01004)
- UDP-GlcNAc biosynthesis, GlcNAc => UDP-GlcNAc (M01003)
- GDP-Man biosynthesis, Man => GDP-Man (M01015)
- GDP-Man biosynthesis, Fru-6P => GDP-Man (M01000)
